Organism: Volvox reticuliferus. Proteins placed by automatic annotation (unreviewed entries).

Member: 2-(3-amino-3-carboxypropyl)histidine synthase (EC 2.5.1.108). Genes: Vretifemale_16848 (A0A8J4GX40)
  L-histidyl-[translation elongation factor 2] + S-adenosyl-L-methionine = 2-[(3S)-amino-3-carboxypropyl]-L-histidyl-[translation elongation factor 2] + S-methyl-5'-thioadenosine + H(+) [RHEA:36783]
Member: diphthine methyl ester synthase (EC 2.1.1.314). Genes: Vretifemale_6 (A0A8J4BVU3)
  2-[(3S)-amino-3-carboxypropyl]-L-histidyl-[translation elongation factor 2] + 4 S-adenosyl-L-methionine = diphthine methyl ester-[translation elongation factor 2] + 4 S-adenosyl-L-homocysteine + 3 H(+) [RHEA:42652]
Other members. Genes: Vretifemale_8859 (A0A8J4CBE7)

Pathway: peptidyl-diphthamide biosynthesis (protein modification) in Volvox reticuliferus.
